Organism: Homo sapiens

Components:
1. IBA57 (Iron-sulfur cluster assembly factor IBA57, mitochondrial, UniProt Q5T440)
2. CLEC4G (C-type lectin domain family 4 member G, UniProt Q6UXB4)
3. ISCA2 (Iron-sulfur cluster assembly 2 homolog, mitochondrial, UniProt Q86U28)
4. RAB37 (Ras-related protein Rab-37, UniProt Q96AX2)
5. TEPSIN (AP-4 complex accessory subunit Tepsin, UniProt Q96N21)

hu.MAP: huMAP3_10461.1
Evidence: machine learning method evidence used in automatic assertion (ECO:0008004)

Complex: Predicted complex CLEC4G-IBA57-ISCA2-RAB37 and others
Complex Portal accession: CPX-14744